Pyruvate fermentation in Spiroplasma chrysopicola DF-1

Class: Fermentation. Proteins placed by automatic annotation (unreviewed entries).

Sub-pathway: formate from pyruvate
Step 1 of 1: formate C-acetyltransferase (EC 2.3.1.54). Genes: pflD (SCHRY_v1c06690, R4UGJ4)
  formate + acetyl-CoA = pyruvate + CoA [RHEA:11844]
